Organism: Rhodobacter viridis. Proteins placed by automatic annotation (unreviewed entries).

Member: phosphatidylglycerol--prolipoprotein diacylglyceryl transferase (EC 2.5.1.145). Genes: lgt (C8J30_11090, A0A318TZS2)
  L-cysteinyl-[prolipoprotein] + a 1,2-diacyl-sn-glycero-3-phospho-(1'-sn-glycerol) = an S-1,2-diacyl-sn-glyceryl-L-cysteinyl-[prolipoprotein] + sn-glycerol 1-phosphate + H(+) [RHEA:56712]

Pathway: lipoprotein biosynthesis (diacylglyceryl transfer) (protein modification) in Rhodobacter viridis.
